Pantothenate biosynthesis I

Organism: Oryza meyeriana var. granulata
Source: Plant Reactome R-OGR-1119496; GO: pantothenate biosynthetic process (GO:0015940)

Inferred computationally, by protein orthology, from the curated rice pathway; names of forms and residue numbers follow that pathway's proteins.

Part of: Cofactor biosyntheses

Steps in order:

(1) Branched-chain amino acid aminotransferase
Reaction: 2OG + L-Val → KIV + L-Glu
Location: cytosol
Catalysed by: Homologues of aminotransferase domain containing protein (LOC_OS04G47190.1), branched-chain-amino-acid:2-oxoglutarate transaminase activity (EC 2.6.1.42)
Where:
  2OG = 2-oxoglutarate(2-)
  L-Val = L-valine zwitterion
  KIV = 3-methyl-2-oxobutanoate
  L-Glu = L-glutamate(1-)
  Homologues of aminotransferase domain containing protein (LOC_OS04G47190.1) = any of GrLcomp77537_c0_seq1, GrLcomp100074_c0_seq1, GrLcomp77537_c0_seq2, GrLcomp95116_c0_seq2, GrLcomp59615_c0_seq1, GrLcomp95116_c0_seq1
Follows, from another pathway: dihydroxy-acid dehydratase (in Valine biosynthesis)
Followed by: step 2

(2) 3-methyl-2-oxobutanoate hydroxymethyltransferase
Reaction: 5,10-methylene-THF + KIV + H2O → 2-dehydropantoate + THF
Location: cytosol
Catalysed by: Homologues of 3-methyl-2-oxobutanoate hydroxymethyltransferase (LOC_OS01G12560.1), 3-methyl-2-oxobutanoate hydroxymethyltransferase activity (EC 2.1.2.11)
Where:
  5,10-methylene-THF = (6R)-5,10-methylenetetrahydrofolic acid
  2-dehydropantoate = 2-dehydropantoic acid
  THF = (6S)-5,6,7,8-tetrahydrofolate(2-)
  Homologues of 3-methyl-2-oxobutanoate hydroxymethyltransferase (LOC_OS01G12560.1) = any of GrLcomp91817_c0_seq1, GrLcomp91707_c0_seq1, GrLcomp91707_c0_seq2, GrLcomp91817_c0_seq2
Followed by: step 3

(3) 2-dehydropantoate 2-reductase
Reaction: 2-dehydropantoate + NADPH + H+ → L-pantoate + NADP+
Location: cytosol
Catalysed by: Homologues of glycerol-3-phosphate dehydrogenase (LOC_OS07G12640.1), 2-dehydropantoate 2-reductase activity (EC 1.1.1.169)
Where:
  L-pantoate = (R)-pantoate
  Homologues of glycerol-3-phosphate dehydrogenase (LOC_OS07G12640.1) = any of GrLcomp92153_c0_seq5, GrLcomp92153_c0_seq4, GrLcomp97129_c0_seq10, GrLcomp97129_c0_seq9, GrLcomp92153_c0_seq8, GrLcomp97129_c0_seq5, GrLcomp97129_c0_seq6, GrLcomp97129_c0_seq3, GrLcomp97129_c0_seq12, GrLcomp92153_c0_seq3, GrLcomp92153_c0_seq7, GrLcomp97129_c0_seq1, GrLcomp97129_c0_seq13, GrLcomp97129_c0_seq4, GrLcomp97129_c0_seq8, GrLcomp92153_c0_seq1, GrLcomp92153_c0_seq2, GrLcomp97129_c0_seq11

Members (28): GrLcomp100074_c0_seq1, GrLcomp59615_c0_seq1, GrLcomp77537_c0_seq1, GrLcomp77537_c0_seq2, GrLcomp91707_c0_seq1, GrLcomp91707_c0_seq2, GrLcomp91817_c0_seq1, GrLcomp91817_c0_seq2, GrLcomp92153_c0_seq1, GrLcomp92153_c0_seq2, GrLcomp92153_c0_seq3, GrLcomp92153_c0_seq4, GrLcomp92153_c0_seq5, GrLcomp92153_c0_seq7, GrLcomp92153_c0_seq8, GrLcomp95116_c0_seq1, GrLcomp95116_c0_seq2, GrLcomp97129_c0_seq1, GrLcomp97129_c0_seq10, GrLcomp97129_c0_seq11, GrLcomp97129_c0_seq12, GrLcomp97129_c0_seq13, GrLcomp97129_c0_seq3, GrLcomp97129_c0_seq4, GrLcomp97129_c0_seq5, GrLcomp97129_c0_seq6, GrLcomp97129_c0_seq8, GrLcomp97129_c0_seq9